Biotin biosynthesis in Nitrincola tapanii

Class: Cofactor biosynthesis. Proteins placed by automatic annotation (unreviewed entries).

Sub-pathway: 7,8-diaminononanoate from 8-amino-7-oxononanoate (SAM route)
Step 1 of 1: adenosylmethionine--8-amino-7-oxononanoate transaminase (EC 2.6.1.62). Genes: bioA (E1H14_10970, A0A5A9W0H3)
  (8S)-8-amino-7-oxononanoate + S-adenosyl-L-methionine = S-adenosyl-4-methylsulfanyl-2-oxobutanoate + (7R,8S)-7,8-diammoniononanoate [RHEA:16861]

Sub-pathway: biotin from 7,8-diaminononanoate
Step 1 of 2: dethiobiotin synthase (EC 6.3.3.3). Genes: bioD (E1H14_11010, A0A5A9W188)
  (7R,8S)-7,8-diammoniononanoate + CO2 + ATP = (4R,5S)-dethiobiotin + ADP + phosphate + 3 H(+) [RHEA:15805]
Step 2 of 2: biotin synthase (EC 2.8.1.6). Genes: bioB (E1H14_10990, A0A5A9W056)
  (4R,5S)-dethiobiotin + (sulfur carrier)-SH + 2 reduced [2Fe-2S]-[ferredoxin] + 2 S-adenosyl-L-methionine = (sulfur carrier)-H + biotin + 2 5'-deoxyadenosine + 2 L-methionine + 2 oxidized [2Fe-2S]-[ferredoxin] [RHEA:22060]

Not placed at a step:
Member: malonyl-[acyl-carrier protein] O-methyltransferase (EC 2.1.1.197). Genes: bioC (E1H14_11005, A0A5A9VZC2)
  malonyl-[ACP] + S-adenosyl-L-methionine = malonyl-[ACP] methyl ester + S-adenosyl-L-homocysteine [RHEA:17105]
Member: 8-amino-7-oxononanoate synthase (EC 2.3.1.47). Genes: bioF (E1H14_10995, A0A5A9W196)
  6-carboxyhexanoyl-[ACP] + L-alanine + H(+) = (8S)-8-amino-7-oxononanoate + holo-[ACP] + CO2 [RHEA:42288]
